One carbon pool by folate - Sphingomonas paludis CJ99
KEGG pathway spaf00670
Organism: Sphingomonas paludis CJ99 (Prokaryotes > Bacteria > Alphaproteobacteria > Sphingomonadales)
Genes are placed on KEGG's reference pathway by orthology. The organism may not use every step.
Only part of this genome's gene assignments is listed here.
Class: Metabolism > Metabolism of cofactors and vitamins

Reactions
L-Methionine => S-Adenosyl-L-methionine. Orthophosphate + Diphosphate + S-Adenosyl-L-methionine <=> ATP + L-Methionine + H2O (R00177, EC 2.5.1.6). Catalysed by S-adenosylmethionine synthetase: metK (ACPVPU_12850).
Tetrahydrofolate <=> 5,10-Methylenetetrahydrofolate. [Protein]-S8-aminomethyldihydrolipoyllysine + Tetrahydrofolate <=> Dihydrolipoylprotein + 5,10-Methylenetetrahydrofolate + Ammonia (R04125, EC 2.1.2.10). Catalysed by glycine cleavage system T protein (aminomethyltransferase): gcvT (ACPVPU_11520).
5,10-Methenyltetrahydrofolate => Folinic acid. Folinic acid <=> 5,10-Methenyltetrahydrofolate + H2O (R02300, EC 2.1.2.10). Catalysed by glycine cleavage system T protein (aminomethyltransferase): gcvT.

Other genes on the map
lpdA (ACPVPU_08580): dihydrolipoyl dehydrogenase [K00382; EC 1.8.1.4]
lpdA (ACPVPU_13740): dihydrolipoyl dehydrogenase [K00382; EC 1.8.1.4]
